# Neuroactive ligand-receptor interaction - Chanodichthys erythropterus (predatory carp) (part 1 of 2)
KEGG pathway cery04080
Organism: Chanodichthys erythropterus (predatory carp) (Eukaryotes > Animals > Fishes > Cypriniformes)
Derived from the reference map by orthology, which does not show that the pathway is active here.
Class: Environmental Information Processing > Signaling molecules and interaction

Interactions and regulation (reference wiring, genes placed by orthology):
- Acetylcholine activates chrm1a group (chrm1a, chrm1b, chrm2b, chrm2a, chrm3a, chrm3b, chrm4b, chrm4a, chrm5a, chrm5b).
- L-Adrenaline/L-Noradrenaline activates adra1aa group (adra1aa, adra1ab, adra1ba, adra1bb, adra1d, adra2a, adra2b, adra2db, adra2da, adra2c, adrb1, adrb2b, adrb2a, adrb3a, adrb3b, 137004887 [ADRA2B], 137028288 [ADRA2B]).
- Dopamine activates drd1a group (drd1a, drd1b, drd2a, drd2l, drd2b, drd3, drd4a, drd4-rs, drd4b, drd6b, drd5a, drd7, 137006817 [DRD5], 137032676 [DRD5]).
- ghrl activates ghsra/ghsrb/137008924 [GHSR].
- pomca/pomcb activates mc1r group (mc1r, mc2r, mc3r, mc4r, mc5rb, mc5ra).
- zmp:0000001088 group (zmp:0000001088, prss59.1, f2, plg, 137008920 [PRSS1_2_3], 137020199 [PRSS1_2_3], si:dkey-33m11.8, si:dkey-33m11.7, 137023130 [PRSS1_2_3], 137023131 [PRSS1_2_3], 137023132 [PRSS1_2_3], 137023133 [PRSS1_2_3], 137023134 [PRSS1_2_3], 137023135 [PRSS1_2_3], 137035589 [PRSS1_2_3], 137035595 [PRSS1_2_3], 137035602 [PRSS1_2_3], 137035633 [PRSS1_2_3], 137035641 [PRSS1_2_3], 137019166 [PLG]) activates f2r group (f2r, f2rl1.2, f2rl1.1, f2rl2, 137012209 [F2R], 137012868 [F2R], 137013119 [F2R], 137012024 [F2RL2], si:ch211-132p1.2).
- uts2a/uts2b/uts2d activates uts2r5 group (uts2r5, uts2r1, uts2r4, uts2r3, 137008006 [UTS2R]).
- avp activates avpr1aa group (avpr1aa, avpr1ab, avpr2ab, avpr2aa, avpr2b.1, avpr2l).
- Anandamide/2-Arachidonoylglycerol activates cnr1/cnr2.
- 2-Acetyl-1-alkyl-sn-glycero-3-phosphocholine activates ptafr.
- calca group (calca, adma, adm2b, adm2a, 137015312 [CALC], 137023978 [IAPP]) activates calcr group (calcr, calcrl2, calcrlb, calcrla).
- crhb/ucn1/ucn3l activates crhr1/crhr2.
- Calcitonin activates calcr group.
- lypd6/lypd6b activates chrna1 group (chrna1, chrna2a, chrna2b, chrna3, chrna4b, chrna5, chrna6, chrna7a, chrna8, chrna11, chrna9a, chrna10a, chrnb5b, chrnb5a, chrnb2, chrnb3b, chrnb3a, chrnb4, chrnd, chrne, chrng, 137014948 [CHRNA7], 137027352 [CHRNA9], 137012932 [CHRNA10], 137031130 [CHRNB1]).
- N-Acetylaspartylglutamate activates grin1a group (grin1a, grin1b, grin2aa, grin2ab, grin2ba, grin2bb, grin2cb, grin2ca, grin2da, grin2db, grin3a, grin3ba, grin3bb).
- 4-Aminobutanoate activates gabra5 group (gabra5, gabra3, gabra1, gabra6b, gabra4, gabra6a, gabra2a, gabrb3, gabrb2a, gabrb1, gabrd, gabrg2, gabrg1, gabrz, gabrp, gabrzb, gabrr2a, gabrr1, gabrr2b, gabrr3a, gabrb4, 137018377 [GABRA], 137012427 [GABRB], 137010923 [GABRG], 137006480 [GABRR], 137013479 [GABRR]).
- Acetylcholine activates chrna1 group.
- Serotonin activates htr1b group (htr1b, htr1d, htr1ab, htr1aa, htr1fb, htr1fa, htr2ab, htr2b, htr2cl1, htr2aa, htr5aa, htr5ab, htr6, htr7a, htr7c, 137019440 [HTR1], si:dkey-247m21.3, 137032355 [HTR4], 137008025 [HTR7], 137028811 [HTR7]).
- Histamine activates hrh1 group (hrh1, hrh2a, hrh2b, hrh3, 137014777 [HRH1], 137003381 [HRH3], 137028086 [HRH3]).
- Tyramine/Tryptamine/Octopamine activates taar12j group (taar12j, taar1b, taar11, taar10, 137018564 [TAAR], 137018565 [TAAR], 137018567 [TAAR], 137018568 [TAAR], 137018570 [TAAR], 137018571 [TAAR], 137018572 [TAAR], 137018574 [TAAR], 137018575 [TAAR], 137018576 [TAAR], 137018578 [TAAR], 137018579 [TAAR], 137018580 [TAAR], 137018581 [TAAR], 137018582 [TAAR], 137018583 [TAAR], 137018584 [TAAR], 137018586 [TAAR], 137018587 [TAAR], 137018589 [TAAR], 137018590 [TAAR], 137018591 [TAAR], 137018592 [TAAR], 137018925 [TAAR], 137018964 [TAAR], 137019185 [TAAR], 137019883 [TAAR], 137020220 [TAAR], 137020222 [TAAR], 137020223 [TAAR], 137020224 [TAAR], 137020225 [TAAR], 137020226 [TAAR], 137020227 [TAAR], 137027558 [TAAR], 137028296 [TAAR], 137028298 [TAAR], 137028299 [TAAR], 137028311 [TAAR], 137028312 [TAAR], 137028320 [TAAR], 137028321 [TAAR], 137028322 [TAAR], 137029483 [TAAR], 137029484 [TAAR], 137029486 [TAAR], 137029490 [TAAR], 137029491 [TAAR], 137029493 [TAAR], 137029494 [TAAR], 137029497 [TAAR], 137029501 [TAAR], 137029503 [TAAR], 137029508 [TAAR], 137029509 [TAAR], 137029510 [TAAR], 137029511 [TAAR]).
- nmu/nms activates nmur1b/nmur3/nmur1a.
- npvf activates npffr1l3 group (npffr1l3, npffr1l1, npffr1l2, npffr2a, 137007688 [NPFFR1], 137034170 [NPFFR2]).
- prlh2/prlh activates prlh2r group (prlh2r, prlhr2a, prlhr2b, si:dkey-202l22.3).
- pmch activates mchr1b group (mchr1b, mchr1a, mchr2b, mchr2a).
- gnrh3/gnrh2 activates gnrhr4 group (gnrhr4, gnrhr3, gnrhr2, gnrhr1).
- trh activates trhr2 group (trhr2, trhra, trhrb, 137027419 [TRHR]).
- 137008262 [GIP]/137008263 [GIP]/137008322 [GIP] activates gipr.
- gcgb activates gcgra/gcgrb.
- gcgb activates 137008063 [GLP2R].
- ATP/UTP/ADP activates p2rx1 group (p2rx1, p2rx2, p2rx3a, p2rx3b, p2rx4a, p2rx4b, p2rx8, p2rx5, p2rx7, 137005469 [P2RX4]).
- L-Glutamate activates gria1b group (gria1b, gria1a, gria2b, gria2a, gria3b, gria3a, gria4a, gria4b, grik1b, grik1a, grik2, grik3, grik4, grid2, grin1a, grin1b, grin2aa, grin2ab, grin2ba, grin2bb, grin2cb, grin2ca, grin2da, grin2db, grin3a, grin3ba, grin3bb, 137023732 [GRIK2]).
- L-Aspartate activates gria1b group.
- L-Cysteate activates gria1b group.
- L-Homocysteic acid activates gria1b group.
- apela activates aplnra/aplnrb/aplnr2.
- agt activates agtr1a/agtr1b/agtr2.
- apln activates aplnra/aplnrb/aplnr2.
- npy/137025017 [NPY] activates npy8br group (npy8br, npy8ar, npy1r, npy2rl, npy2r, npy7r, npy4r, gpr83).
- npb activates npbwr2b/137009778 [NPBWR2].
- cga activates fshr.
- lhb/cga activates lhcgr.
- tshba/cga/137009572 [TSHB] activates tshr.
- gpha2/gphb5/137031047 [GPHB5] activates tshr.
- Melatonin activates mtnr1al group (mtnr1al, mtnr1ab, mtnr1aa, mtnr1c, mtnr1ba, mtnr1bb).
- 1-Acyl-sn-glycerol 3-phosphate activates lpar4 group (lpar4, lpar1, lpar2a, lpar3, 137031995 [LPAR2], 137032003 [LPAR2], 137032004 [LPAR2]).
- 137021272 [GHRH]/137021274 [GHRH] activates ghrhrl.
- pth1b/pth2 activates pth1r group (pth1r, pth3r, pth2rb, pth2ra).
- adcyap1b/adcyap1a activates adcyap1r1a/adcyap1r1b.
- Glycine activates glra1 group (glra1, glra2, glra3, glrbb, glrba).
- beta-Alanine activates glra1 group.
- Taurine activates glra1 group.
- N-Arachidonyldopamine activates trpv1.
- nmbb/grp activates nmbr/grpr.
- kng1 activates bdkrb2/bdkrb1/si:dkey-63b1.1.
- Bombesin activates nmbr/grpr.
- nts activates ntsr1/137026483 [NTSR1].
- pomca group (pomca, pomcb, penka, penkb, pdyn, pnoca, pnocb) activates oprd1b group (oprd1b, oprd1a, oprk1, oprl1, 137020051 [OPRM1], 137008787 [OPRL1]).
- Morphine activates oprd1b group.
- Endomorphin-1/Endomorphin-2 activates oprd1b group.
- Prostaglandin E2 activates ptger1c group (ptger1c, ptger1a, ptger1b, ptger2a, ptger2b, ptger3, ptger4c, ptger4a, ptger4b).
- Sphingosine 1-phosphate/Sphinganine 1-phosphate activates s1pr1 group (s1pr1, s1pr3a, s1pr2, s1pr4, s1pr5a, s1pr5b, 137012668 [S1PR3]).
- Leukotriene B4 activates ltb4r group (ltb4r, ltb4r2b, ltb4r2a, si:dkey-148a17.5, si:dkey-148a17.6, 137028091 [LTB4R2]).
- vip/vipb activates ghrhra group (ghrhra, vipr1a, ghrhr2, ghrhrb, vipr1b, vipr2).
- N-Oleoyldopamine activates trpv1.
- Anandamide activates trpv1.
- Porphyrin activates tspo.
- Palmitoylethanolamide activates trpv1.
- c5 activates c5ar1 group (c5ar1, 137022604 [C5AR1], 137022605 [C5AR1], 137029385 [C5AR1], 137029386 [C5AR1], 137029387 [C5AR1], 137029388 [C5AR1]).
- ccka/cckb activates cckar/cckbra/cckbrb.
- oxt/137026746 [OXT] activates oxtra/oxtrb.
- sst1.1/sst1.2/sst5 activates sstr1a group (sstr1a, sstr1b, sstr2a, sstr2b, sstr3a, sst3b, sstr5, 137007841 [SSTR2]).
- hcrt activates hcrtr2.
- Prostaglandin F2alpha activates ptgfr.
- Prostaglandin I2 activates ptgir.
- Thromboxane A2 activates tbxa2r.
- rln1 group (rln1, rln3a, rln3b, insl5a) activates rxfp1 group (rxfp1, rxfp2b, rxfp2a, rxfp2l, rxfp3.2a, rxfp3, rxfp3.3b, rxfp3.3a3, rxfp3.2b, rxfp3.3a1, rxfp3.3a2).
- L-Glutamate/L-Aspartate/L-Cysteate activates grm1b group (grm1b, grm1a, grm2a, grm2b, grm3, grm4, grm5b, grm5a, grm6b, grm6a, grm7, grm8b, grm8a).
- gh1/smtla activates ghra/137032192 [GHR].
- Cortisol activates nr3c1/137013298 [NR3C1].
- Triiodothyronine/Thyroxine activates thrab/thraa/thrb.
- edn1 group (edn1, edn2, edn3b, si:ch211-202p1.5, 137026728 [EDN2]) activates ednrab group (ednrab, ednraa, ednrba, ednrbb).
- gall/gal activates galr1b group (galr1b, galr1a, galr2b, 137007658 [GALR2], 137015585 [GALR2]).
- spx activates galr1b group.
- tac1 activates tacr1b/tacr1a.
- tac1 activates tacr2.
- tac3a/tac3b activates tacr3a/tacr3l/137009827 [TACR3].
- Adenosine activates adora1b group (adora1b, adora2ab, adora2aa, adora2b, 137008744 [ADORA1], 137010860 [ADORA1], 137010861 [ADORA1], 137011774 [ADORA1], 137011775 [ADORA1], 137011776 [ADORA1], 137021164 [ADORA1], 137029419 [ADORA2A], 137006513 [ADORA3]).
- ATP/UTP/ADP activates p2ry1 group (p2ry1, p2ry4, lpar6a, p2ry10, lpar4, p2ry8, p2ry11, p2ry13, 137022712 [P2RY2], 137022902 [P2RY2], si:dkey-78k11.9, 137023187 [P2RY6], 137013111 [LPAR6], 137013114 [LPAR6], si:dkey-3k24.8, 137004240 [P2RY14], 137005104 [P2RY14], 137005389 [P2RY14]).
- Leukotriene C4/Leukotriene D4/Leukotriene E4 activates cysltr3 group (cysltr3, cysltr1, cysltr2a, 137004230 [CYSLTR2], 137004231 [CYSLTR2], 137004233 [CYSLTR2]).
- 4-Aminobutanoate activates gabbr1a group (gabbr1a, gabbr1b, gabbr2, gpr156, 137026943 [GABBR]).
- lepa/lepb activates lepr.
- prl2 activates prlra.
- Progesterone activates pgrmc2/pgrmc1.
- Progesterone activates paqr9.
- Progesterone activates pgrmc2/pgrmc1.

Genes:
- zmp:0000001088 (137008919): (RefSeq) trypsin [K01312; EC 3.4.21.4]
- 137008920: trypsin I-P1-like [K01312; EC 3.4.21.4]
- 137020199: trypsin-1-like [K01312; EC 3.4.21.4]
- si:dkey-33m11.8 (137021225): (RefSeq) trypsin-3 [K01312; EC 3.4.21.4]
- si:dkey-33m11.7 (137021283): (RefSeq) trypsin [K01312; EC 3.4.21.4]
- 137023130: trypsin-2-like [K01312; EC 3.4.21.4]
- 137023131: trypsin-2-like [K01312; EC 3.4.21.4]
- 137023132: serine protease 1-like [K01312; EC 3.4.21.4]
- 137023133: trypsin-2-like [K01312; EC 3.4.21.4]
- 137023134: trypsin-like [K01312; EC 3.4.21.4]
- 137023135: trypsin-2-like [K01312; EC 3.4.21.4]
- prss59.1 (137035373): (RefSeq) serine protease 59, tandem duplicate 1 [K01312; EC 3.4.21.4]
- 137035589: trypsin-like isoform X1 [K01312; EC 3.4.21.4]
- 137035595: trypsin-like [K01312; EC 3.4.21.4]
- 137035602: trypsin-like isoform X1 [K01312; EC 3.4.21.4]
- 137035633: trypsin-3-like [K01312; EC 3.4.21.4]
- 137035641: trypsin-3-like [K01312; EC 3.4.21.4]
- f2 (137030387): (RefSeq) prothrombin [K01313; EC 3.4.21.5]
- plg (137019165): (RefSeq) plasminogen [K01315; EC 3.4.21.7]
- 137019166: plasminogen-like [K01315; EC 3.4.21.7]
- kng1 (137029010): (RefSeq) kininogen-1 [K03898]
- 137012209: proteinase-activated receptor 1-like [K03914]
- 137012868: proteinase-activated receptor 1-like [K03914]
- 137013119: proteinase-activated receptor 1-like isoform X1 [K03914]
- f2r (137034673): proteinase-activated receptor 1 [K03914]
- bdkrb2 (137006730): B2 bradykinin receptor [K03916]
- bdkrb1 (137007035): B1 bradykinin receptor [K03916]
- si:dkey-63b1.1 (137018724): B2 bradykinin receptor [K03916]
- 137031473: complement C3-like [K03990]
- 137031475: complement C3-like [K03990]
- 137031478: complement C3-like [K03990]
- 137031480: complement C3-like [K03990]
- 137031494: complement C3-like isoform X1 [K03990]
- 137031495: complement C3-like isoform X1 [K03990]
- 137031496: complement C3-like isoform X1 [K03990]
- 137031522: complement C3-like [K03990]
- 137032410: complement C3-like [K03990]
- 137033105: complement C3-like isoform X1 [K03990]
- c5 (137034596): complement component 5 [K03994]
- 137022604: C3a anaphylatoxin chemotactic receptor-like [K04010]
- 137022605: C3a anaphylatoxin chemotactic receptor-like [K04010]
- c5ar1 (137023057): (RefSeq) C5a anaphylatoxin chemotactic receptor 1 [K04010]
- 137029385: C3a anaphylatoxin chemotactic receptor-like [K04010]
- 137029386: C3a anaphylatoxin chemotactic receptor-like [K04010]
- 137029387: C3a anaphylatoxin chemotactic receptor-like [K04010]
- 137029388: C3a anaphylatoxin chemotactic receptor-like [K04010]
- chrm1a (137019188): muscarinic acetylcholine receptor M1 [K04129]
- chrm1b (137033858): muscarinic acetylcholine receptor M1 [K04129]
- chrm2b (137015095): muscarinic acetylcholine receptor M2 [K04130]
- chrm2a (137024157): muscarinic acetylcholine receptor M2a [K04130]
- chrm3a (137006405): muscarinic acetylcholine receptor M3 [K04131]
- chrm3b (137007793): muscarinic acetylcholine receptor M3 [K04131]
- chrm4b (137014612): (RefSeq) muscarinic acetylcholine receptor M2 [K04132]
- chrm4a (137030382): (RefSeq) muscarinic acetylcholine receptor M4 [K04132]
- chrm5a (137006311): muscarinic acetylcholine receptor M5a [K04133]
- chrm5b (137018419): muscarinic acetylcholine receptor M5b [K04133]
- adra1aa (137026821): adrenoceptor alpha 1Aa isoform X1 [K04135]
- adra1ab (137028389): alpha-1A adrenergic receptor [K04135]
- adra1ba (137012773): alpha-1A adrenergic receptor [K04136]
- adra1bb (137021723): adrenoceptor alpha 1Bb [K04136]
- adra1d (137032899): alpha-1A adrenergic receptor [K04137]
- adra2a (137029038): alpha-2A adrenergic receptor [K04138]
- 137004887: alpha-2B adrenergic receptor-like [K04139]
- adra2b (137026561): alpha-2B adrenergic receptor [K04139]
- 137028288: alpha-2B adrenergic receptor [K04139]
- adra2db (137013040): alpha-2Db adrenergic receptor [K04140]
- adra2da (137018847): alpha-2Da adrenergic receptor [K04140]
- adra2c (137032232): alpha-2C adrenergic receptor [K04140]
- adrb1 (137007693): beta-1 adrenergic receptor [K04141]
- adrb2b (137012518): adrenoceptor beta 2, surface b [K04142]
- adrb2a (137021360): adrenoceptor beta 2, surface a [K04142]
- adrb3a (137027270): adrenoceptor beta 3a [K04143]
- adrb3b (137028594): adrenoceptor beta 3b [K04143]
- drd1a (137005142): D(1) dopamine receptor [K04144]
- drd1b (137012880): dopamine receptor D1b [K04144]
- drd2a (137004736): dopamine receptor D2a isoform X1 [K04145]
- drd2l (137029657): dopamine receptor D2 like [K04145]
- drd2b (137034063): dopamine receptor D2b isoform X1 [K04145]
- drd3 (137013596): D(3) dopamine receptor [K04146]
- drd4a (137014878): dopamine receptor D4a isoform X1 [K04147]
- drd4-rs (137023947): dopamine receptor D4 related sequence [K04147]
- drd4b (137030977): dopamine receptor D4b [K04147]
- 137014777: D(2)-like dopamine receptor [K04149]
- hrh1 (137021302): histamine H1 receptor [K04149]
- hrh2a (137018614): histamine receptor H2a [K04150]
- hrh2b (137028371): histamine receptor H2b [K04150]
- 137003381: histamine H3 receptor [K04151]
- 137028086: histamine H3 receptor [K04151]
- hrh3 (137030514): (RefSeq) histamine H3 receptor [K04151]
- htr1b (137006728): (RefSeq) 5-hydroxytryptamine receptor 1B [K04153]
- htr1d (137006751): (RefSeq) 5-hydroxytryptamine receptor 1D [K04153]
- htr1ab (137012901): (RefSeq) 5-hydroxytryptamine (serotonin) receptor 1A b [K04153]
- 137019440: 5-hydroxytryptamine receptor 1E [K04153]
- htr1aa (137026387): (RefSeq) 5-hydroxytryptamine (serotonin) receptor 1A a [K04153]
- htr1fb (137032691): (RefSeq) 5-hydroxytryptamine receptor 1F [K04153]
- htr1fa (137035821): (RefSeq) 5-hydroxytryptamine receptor 1F isoform X1 [K04153]
- htr2ab (137010816): 5-hydroxytryptamine receptor 2A isoform X1 [K04157]
- htr2b (137027608): 5-hydroxytryptamine receptor 2B isoform X1 [K04157]
- htr2cl1 (137030223): 5-hydroxytryptamine (serotonin) receptor 2C, G protein-coupled-like 1 [K04157]
- htr2aa (137036113): 5-hydroxytryptamine receptor 2A [K04157]
- si:dkey-247m21.3 (137012750): 5-hydroxytryptamine receptor 4 [K04160]
- 137032355: 5-hydroxytryptamine receptor 4 [K04160]
- htr5aa (137003728): 5-hydroxytryptamine (serotonin) receptor 5A, genome duplicate a isoform X1 [K04161]
- htr5ab (137031140): 5-hydroxytryptamine (serotonin) receptor 5A, genome duplicate b [K04161]
- htr6 (137008928): 5-hydroxytryptamine receptor 6 [K04162]
- htr7a (137006745): 5-hydroxytryptamine receptor 7 [K04163]
- 137008025: 5-hydroxytryptamine receptor 7 [K04163]
- 137028811: 5-hydroxytryptamine receptor 7 [K04163]
- htr7c (137034607): 5-hydroxytryptamine receptor 7 [K04163]
- agtr1a (137002428): type-1 angiotensin II receptor B [K04166]
- agtr1b (137014328): type-1 angiotensin II receptor A [K04166]
- agtr2 (137034977): type-2 angiotensin II receptor [K04167]
- nmbr (137018490): (RefSeq) neuromedin-B receptor [K04168]
- grpr (137021040): gastrin-releasing peptide receptor [K04169]
- aplnra (137027235): (RefSeq) apelin receptor A [K04174]
- aplnrb (137028862): (RefSeq) apelin receptor B [K04174]
- aplnr2 (137030832): (RefSeq) apelin receptor 2 [K04174]
- cckar (137030288): cholecystokinin receptor type A [K04194]
- cckbra (137032708): cholecystokinin receptor-like [K04194]
- cckbrb (137036051): cholecystokinin receptor [K04194]
- ednrab (137008921): endothelin receptor type Ab [K04197]
- ednraa (137031570): endothelin receptor type Aa [K04197]
- ednrba (137032126): endothelin receptor Ba [K04198]
- ednrbb (137035460): endothelin receptor type B isoform X1 [K04198]
- mc1r (137022644): melanocyte-stimulating hormone receptor [K04199]
- mc2r (137034273): adrenocorticotropic hormone receptor [K04200]
- mc3r (137026418): melanocortin receptor 3 [K04201]
- mc4r (137002778): melanocortin receptor 4 [K04202]
- mc5rb (137034266): melanocortin 5b receptor [K04203]
- mc5ra (137037442): melanocortin 5a receptor [K04203]
- npy8br (137027351): (RefSeq) neuropeptide Y receptor Y8b [K04204]
- npy8ar (137029459): (RefSeq) neuropeptide Y receptor Y8a [K04204]
- npy1r (137032834): (RefSeq) neuropeptide Y receptor type 1 [K04204]
- npy2rl (137032123): (RefSeq) neuropeptide Y receptor Y2, like [K04205]
- npy2r (137032910): (RefSeq) neuropeptide Y receptor type 2 [K04205]
- npy7r (137037903): (RefSeq) neuropeptide Y receptor Y7 [K04205]
- npy4r (137006872): (RefSeq) neuropeptide Y receptor type 4 isoform X1 [K04206]
- gpr83 (137035071): (RefSeq) G-protein coupled receptor 83 [K04210]
- ntsr1 (137009732): neurotensin receptor type 1 [K04211]
- 137026483: neurotensin receptor type 1-like [K04211]
- oprd1b (137033654): opioid receptor, delta 1b [K04213]
- oprd1a (137037556): opioid receptor, delta 1a [K04213]
- oprk1 (137002659): kappa-type opioid receptor [K04214]
- 137020051: mu-type opioid receptor isoform X1 [K04215]
- 137008787: delta-type opioid receptor [K04216]
- oprl1 (137009090): nociceptin receptor isoform X1 [K04216]
- sstr1a (137006668): somatostatin receptor type 1 [K04217]
- sstr1b (137030550): somatostatin receptor type 1 [K04217]
- 137007841: somatostatin receptor type 2 [K04218]
- sstr2a (137007981): somatostatin receptor type 2 [K04218]
- sstr2b (137013628): somatostatin receptor type 2 [K04218]
- sstr3a (137011408): somatostatin receptor type 5 [K04219]
- sst3b (137011685): somatostatin receptor type 5 [K04219]
- sstr5 (137017276): somatostatin receptor type 5 [K04221]
- sstr5 (137032814): somatostatin receptor type 5 [K04221]
- tacr1b (137028555): tachykinin receptor 1b [K04222]
- tacr1a (137033618): tachykinin receptor 1a [K04222]
- tacr2 (137020514): substance-K receptor [K04223]
- 137009827: neuromedin-K receptor [K04224]
- tacr3a (137032235): tachykinin receptor 3a [K04224]
- tacr3l (137032991): tachykinin receptor 3-like [K04224]
- avpr1aa (137015018): arginine vasopressin receptor 1Aa [K04226]
- avpr1ab (137023807): arginine vasopressin receptor 1Ab [K04226]
- avpr2ab (137009474): vasopressin V2 receptor [K04228]
- avpr2aa (137009683): vasopressin V2 receptor [K04228]
- avpr2b.1 (137011010): oxytocin receptor [K04228]
- avpr2l (137023937): arginine vasopressin receptor 2, like [K04228]
- oxtra (137010733): oxytocin receptor [K04229]
- oxtrb (137010878): oxytocin receptor b [K04229]
- galr1b (137030419): (RefSeq) galanin receptor type 1b [K04230]
- galr1a (137037942): (RefSeq) galanin receptor type 1 [K04230]
- 137007658: galanin receptor 2a isoform X1 [K04231]
- galr2b (137012621): (RefSeq) galanin receptor 2b [K04231]
- 137015585: galanin receptor 2a [K04231]
- f2rl1.2 (137012867): (RefSeq) coagulation factor II (thrombin) receptor-like 1, tandem duplicate 2 [K04234]
- f2rl1.1 (137012869): (RefSeq) coagulation factor II (thrombin) receptor-like 1, tandem duplicate 1 isoform X1 [K04234]
- 137012024: proteinase-activated receptor 3 [K04235]
- f2rl2 (137034674): (RefSeq) proteinase-activated receptor 3 [K04235]
- si:ch211-132p1.2 (137016833): (RefSeq) proteinase-activated receptor 4 [K04236]
- hcrtr2 (137020203): orexin receptor type 2 [K04239]
- 137007688: neuropeptide FF receptor 1-like [K04240]
- npffr1l3 (137028271): (RefSeq) neuropeptide FF receptor 1 like 3 [K04240]
- npffr1l1 (137029480): (RefSeq) neuropeptide FF receptor 1 like 1 [K04240]
- npffr1l2 (137034032): (RefSeq) neuropeptide FF receptor 1 like 2 [K04240]
- uts2r5 (137004642): (RefSeq) urotensin-2 receptor [K04241]
- 137008006: urotensin-2 receptor [K04241]
- uts2r1 (137008155): urotensin-2 receptor [K04241]
- uts2r4 (137010653): (RefSeq) urotensin-2 receptor [K04241]
- uts2r3 (137024996): (RefSeq) urotensin-2 receptor [K04241]
- fshr (137007333): LOW QUALITY PROTEIN: follicle-stimulating hormone receptor [K04247]
- lhcgr (137020294): lutropin-choriogonadotropic hormone receptor [K04248]
- tshr (137019324): thyrotropin receptor [K04249]
- ptger1c (137004700): prostaglandin E receptor 1c (subtype EP1) [K04258]
- ptger1a (137011578): prostaglandin E receptor 1a (subtype EP1) [K04258]
- ptger1b (137013228): prostaglandin E receptor 1b (subtype EP1) [K04258]
- ptger2a (137006552): (RefSeq) prostaglandin E receptor 2a (subtype EP2) [K04259]
- ptger2b (137018717): (RefSeq) prostaglandin E receptor 2b subtype EP2 [K04259]
- ptger3 (137011600): prostaglandin E2 receptor EP3 subtype [K04260]
- ptger4c (137003774): (RefSeq) prostaglandin E receptor 4 (subtype EP4) c [K04261]
- ptger4a (137026171): (RefSeq) prostaglandin E receptor 4 (subtype EP4) a [K04261]
- ptger4b (137034651): (RefSeq) prostaglandin E receptor 4 (subtype EP4) b [K04261]
- ptgfr (137021147): prostaglandin F2-alpha receptor [K04262]
- ptgir (137005034): prostacyclin receptor [K04263]
- tbxa2r (137028076): thromboxane A2 receptor isoform X1 [K04264]
- 137008744: adenosine receptor A1-like [K04265]
- 137010860: adenosine receptor A1 [K04265]
- 137010861: adenosine receptor A3 [K04265]
- 137011774: adenosine receptor A3-like [K04265]
- 137011775: adenosine receptor A3-like [K04265]
- 137011776: adenosine receptor A3-like [K04265]
- 137021164: adenosine receptor A1 isoform X1 [K04265]
- adora1b (137026434): (RefSeq) adenosine receptor A1b [K04265]
- adora2ab (137012602): adenosine A2a receptor b [K04266]
- adora2aa (137027080): adenosine A2a receptor a [K04266]
- 137029419: adenosine receptor A1-like [K04266]
- adora2b (137034764): adenosine receptor A2b [K04267]
- 137006513: adenosine receptor A3 [K04268]
- 137022712: P2Y purinoceptor 2-like [K04269]
- 137022902: P2Y purinoceptor 2-like [K04269]
- si:dkey-78k11.9 (137009395): (RefSeq) P2Y purinoceptor 1 [K04270]
- p2ry1 (137022518): (RefSeq) P2Y purinoceptor 1 [K04270]
- p2ry4 (137020929): (RefSeq) P2Y purinoceptor 4 [K04271]
- 137023187: P2Y purinoceptor 3 [K04272]
- lpar6a (137004532): (RefSeq) lysophosphatidic acid receptor 6a [K04273]
- 137013111: lysophosphatidic acid receptor 6-like [K04273]
- 137013114: lysophosphatidic acid receptor 6-like [K04273]
- si:dkey-3k24.8 (137030233): (RefSeq) lysophosphatidic acid receptor 6 [K04273]
- p2ry10 (137036638): (RefSeq) putative P2Y purinoceptor 10 [K04274]
- lpar4 (137036796): (RefSeq) lysophosphatidic acid receptor 4 [K04275]
- cnr1 (137018333): (RefSeq) cannabinoid receptor 1 [K04277]
- cnr2 (137033728): (RefSeq) cannabinoid receptor 2 [K04278]
- ptafr (137006800): platelet-activating factor receptor [K04279]
- gnrhr4 (137022862): gonadotropin releasing hormone receptor 4 [K04280]
- gnrhr3 (137028845): gonadotropin releasing hormone receptor 3 isoform X1 [K04280]
- gnrhr2 (137030714): gonadotropin releasing hormone receptor 2 [K04280]
- gnrhr1 (137037312): gonadotropin releasing hormone receptor 1 [K04280]
- trhr2 (137022798): thyrotropin releasing hormone receptor 2 [K04282]
- trhra (137026497): thyrotropin-releasing hormone receptor [K04282]
- 137027419: thyrotropin-releasing hormone receptor [K04282]
- trhrb (137037809): thyrotropin-releasing hormone receptor b [K04282]
- ghsra (137003216): growth hormone secretagogue receptor a [K04284]
- 137008924: growth hormone secretagogue receptor type 1-like isoform X1 [K04284]
- ghsrb (137014031): growth hormone secretagogue receptor type 1 [K04284]
- mtnr1al (137006770): (RefSeq) melatonin receptor type 1A-like [K04285]
- mtnr1ab (137008911): (RefSeq) melatonin receptor type 1A-A [K04285]
- mtnr1aa (137031988): (RefSeq) melatonin receptor type 1A-A [K04285]
- mtnr1c (137034055): (RefSeq) melatonin receptor type 1C [K04285]
